Tetrahydrofolate biosynthesis in Neobacillus notoginsengisoli

Class: Cofactor biosynthesis. Proteins placed by automatic annotation (unreviewed entries).

Sub-pathway: 2-amino-4-hydroxy-6-hydroxymethyl-7,8-dihydropteridine diphosphate from 7,8-dihydroneopterin triphosphate
Step 3 of 4: dihydroneopterin aldolase (EC 4.1.2.25). Genes: folB (D1B31_21910, A0A417YG85)
  7,8-dihydroneopterin = 6-hydroxymethyl-7,8-dihydropterin + glycolaldehyde [RHEA:10540]
Step 4 of 4: 2-amino-4-hydroxy-6-hydroxymethyldihydropteridine diphosphokinase (EC 2.7.6.3). Genes: folK (D1B31_21915, A0A417YGF8)
  6-hydroxymethyl-7,8-dihydropterin + ATP = (7,8-dihydropterin-6-yl)methyl diphosphate + AMP + H(+) [RHEA:11412]

Sub-pathway: 7,8-dihydrofolate from 2-amino-4-hydroxy-6-hydroxymethyl-7,8-dihydropteridine diphosphate and 4-aminobenzoate
Step 1 of 2: dihydropteroate synthase (EC 2.5.1.15). Genes: folP (D1B31_21905, A0A417YG81)
  (7,8-dihydropterin-6-yl)methyl diphosphate + 4-aminobenzoate = 7,8-dihydropteroate + diphosphate [RHEA:19949]

Sub-pathway: 5,6,7,8-tetrahydrofolate from 7,8-dihydrofolate
Step 1 of 1: dihydrofolate reductase (EC 1.5.1.3). Genes: D1B31_06520 (A0A417YXH7)
  (6S)-5,6,7,8-tetrahydrofolate + NADP(+) = 7,8-dihydrofolate + NADPH + H(+) [RHEA:15009]
